Pathway: Glycerolipid metabolism - Lacunisphaera limnophila
KEGG pathway obg00561
Organism: Lacunisphaera limnophila (Prokaryotes > Bacteria > Verrucomicrobiota > Lacunisphaera)
Projected from a reference pathway through KEGG orthologs, so not all of it need apply to this organism.
Class: Metabolism > Lipid metabolism

## Reactions
- 1-Acyl-sn-glycerol 3-phosphate => Phosphatidate. Phosphatidate + CoA <=> 1-Acyl-sn-glycerol 3-phosphate + Acyl-CoA (R02241, EC 2.3.1.51). Catalysed by 1-acyl-sn-glycerol-3-phosphate acyltransferase: plsC (Verru16b_02415).
- Glycerol => sn-Glycerol 3-phosphate. ATP + Glycerol <=> ADP + sn-Glycerol 3-phosphate (R00847, EC 2.7.1.30). Catalysed by glycerol kinase: glpK (Verru16b_01458).
- Acyl phosphate + sn-Glycerol 3-phosphate => 1-Acyl-sn-glycerol 3-phosphate. Acyl phosphate + sn-Glycerol 3-phosphate <=> 1-Acyl-sn-glycerol 3-phosphate + Orthophosphate (R12241, EC 2.3.1.275). Catalysed by acyl phosphate:glycerol-3-phosphate acyltransferase: plsY (Verru16b_02768).
- 1,2-Diacyl-sn-glycerol => Phosphatidate. ATP + 1,2-Diacyl-sn-glycerol <=> ADP + Phosphatidate (R02240, EC 2.7.1.107). Catalysed by diacylglycerol kinase (ATP): dgkA (Verru16b_00575); diacylglycerol kinase (ATP): dagK (Verru16b_02316).
- 1,2-Diacyl-sn-glycerol => 3-D-Glucosyl-1,2-diacylglycerol. UDP-glucose + 1,2-Diacyl-sn-glycerol <=> UDP + 3-D-Glucosyl-1,2-diacylglycerol (R02689, EC 2.4.1.315). Catalysed by processive 1,2-diacylglycerol beta-glucosyltransferase: ugtP_1 (Verru16b_01989), ugtP_2 (Verru16b_02298).
- 3-D-Glucosyl-1,2-diacylglycerol => Diglucosyldiacylglycerol. 3-D-Glucosyl-1,2-diacylglycerol + UDP-glucose <=> Diglucosyldiacylglycerol + UDP (R04377, EC 2.4.1.315). Catalysed by processive 1,2-diacylglycerol beta-glucosyltransferase: ugtP_1, ugtP_2.
- Digalactosyl-diacylglycerol => 1,2-Diacyl-3-beta-D-galactosyl-sn-glycerol. Digalactosyl-diacylglycerol + H2O <=> 1,2-Diacyl-3-beta-D-galactosyl-sn-glycerol + D-Galactose (R04470, EC 3.2.1.22). Catalysed by alpha-galactosidase: agaA (Verru16b_02656).
- D-Glyceraldehyde <=> D-Glycerate. D-Glyceraldehyde + NAD+ + H2O <=> D-Glycerate + NADH + H+ (R01752, EC 1.2.1.3). Catalysed by aldehyde dehydrogenase (NAD+): aldA (Verru16b_00949).
- Glycerol <=> D-Glyceraldehyde. Glycerol + NADP+ <=> D-Glyceraldehyde + NADPH + H+ (R01041, EC 1.1.1.2). Catalysed by alcohol dehydrogenase (NADP+): adhC2 (Verru16b_00322).
- Acyl-[acyl-carrier protein] => Acyl phosphate. Acyl-[acyl-carrier protein] + Orthophosphate <=> Acyl phosphate + Acyl-carrier protein (R12240, EC 2.3.1.274). Catalysed by phosphate acyltransferase: plsX (Verru16b_02491).
